Pathway: Cysteine and methionine metabolism - Nocardioides renjunii
KEGG pathway nrn00270
Organism: Nocardioides renjunii (Prokaryotes > Bacteria > Actinomycetota > Nocardioides)
Derived from the reference map by orthology, which does not show that the pathway is active here.
Only part of this genome's gene assignments is listed here.
Class: Metabolism > Amino acid metabolism

Cysteine and methionine are sulfur-containing amino acids. Cysteine is synthesized from serine through different pathways in different organism groups. In bacteria and plants, cysteine is converted from serine (via acetylserine) by transfer of hydrogen sulfide. In animals, methionine-derived homocysteine is used as sulfur source and its condensation product with serine (cystathionine) is converted to cysteine. Cysteine is metabolized to pyruvate in multiple routes. Methionine is an essential amino acid, which animals cannot synthesize. In bacteria and plants, methionine is synthesized from aspartate. S-Adenosylmethionine (SAM), synthesized from methionine and ATP, is a methyl group donor in many important transfer reactions including DNA methylation for regulation of gene expression. SAM may also be used to regenerate methionine in the methionine salvage pathway.

Methionine degradation (module M00035, partly present)
1. L-Methionine => S-Adenosyl-L-methionine. Orthophosphate + Diphosphate + S-Adenosyl-L-methionine <=> ATP + L-Methionine + H2O (R00177, EC 2.5.1.6). Catalysed by S-adenosylmethionine synthetase: metK (SHK17_09740).
2. S-Adenosyl-L-methionine => S-Adenosyl-L-homocysteine. Reaction R04858.
3. S-Adenosyl-L-homocysteine => L-Homocysteine. S-Adenosyl-L-homocysteine + H2O <=> Adenosine + L-Homocysteine (R00192, EC 3.13.2.1). Catalysed by adenosylhomocysteinase: ahcY (SHK17_05495).
4. L-Serine + L-Homocysteine => L-Cystathionine. Reaction R01290.

Further reactions
L-Homoserine => O-Phospho-L-homoserine. ATP + L-Homoserine <=> ADP + O-Phospho-L-homoserine (R01771, EC 2.7.1.39). Catalysed by homoserine kinase: thrB (SHK17_06705).
L-Homocysteine => L-Methionine. 5-Methyltetrahydrofolate + L-Homocysteine <=> Tetrahydrofolate + L-Methionine (R00946, EC 2.1.1.13). Catalysed by 5-methyltetrahydrofolate--homocysteine methyltransferase: metH (SHK17_09855).
L-Homocysteine => L-Methionine. S-Methyl-L-methionine + L-Homocysteine <=> 2 L-Methionine (R11063, EC 2.1.1.10). Catalysed by homocysteine S-methyltransferase: mmuM (SHK17_10185).
Mercaptopyruvate => Pyruvate. Mercaptopyruvate + Thioredoxin <=> Hydrogen sulfide + Pyruvate + Thioredoxin disulfide (R03105, EC 2.8.1.2). Catalysed by thiosulfate/3-mercaptopyruvate sulfurtransferase: SHK17_18315.
L-Cysteine <=> D-Cysteine (R00903, EC 5.1.1.10). Catalysed by amino-acid racemase: SHK17_08960.
O-Phospho-L-serine <=> 3-Phosphonooxypyruvate. O-Phospho-L-serine + 2-Oxoglutarate <=> 3-Phosphonooxypyruvate + L-Glutamate (R04173, EC 2.6.1.52). Catalysed by phosphoserine aminotransferase: serC (SHK17_17970).
3-Phosphonooxypyruvate <=> 3-Phospho-D-glycerate. 3-Phospho-D-glycerate + NAD+ <=> 3-Phosphonooxypyruvate + NADH + H+ (R01513, EC 1.1.1.95). Catalysed by D-3-phosphoglycerate dehydrogenase / 2-oxoglutarate reductase: serA (SHK17_14465).
1-Aminocyclopropane-1-carboxylate => 2-Oxobutanoate. 1-Aminocyclopropane-1-carboxylate + H2O <=> 2-Oxobutanoate + Ammonia (R00997, EC 3.5.99.7). Catalysed by 1-aminocyclopropane-1-carboxylate deaminase: SHK17_06235.
(2R)-3-Sulfolactate <=> 3-Sulfopyruvate. (2R)-3-Sulfolactate + NAD+ <=> 3-Sulfopyruvate + NADH + H+ (R07136, EC 1.1.1.37). Catalysed by malate dehydrogenase: SHK17_04820.
